Citric acid cycle in Vibrio splendidus
Subsystem of Vibrio_splendidus_S52_bc47_testmultiplegenomes (TheMEMOLab/SalmonMicrobialGenomeAtlas_SMGA), a genome-scale metabolic model of Vibrio splendidus. It holds 18 reactions and 21 genes.

- Citrate <-> cis-Aconitate + H2O in the cytosol. aconitase (half-reaction A, Citrate hydro-lyase) (EC 4.2.1.3), encoded by Vibrio_splendidus_S52_bc47__testmultiplegenomes.RAST.CDS.1598 or Vibrio_splendidus_S52_bc47__testmultiplegenomes.RAST.CDS.1599.
- cis-Aconitate + H2O <-> Isocitrate in the cytosol. aconitase (half-reaction B, Isocitrate hydro-lyase) (EC 4.2.1.3), encoded by Vibrio_splendidus_S52_bc47__testmultiplegenomes.RAST.CDS.1599 or Vibrio_splendidus_S52_bc47__testmultiplegenomes.RAST.CDS.1598.
- Isocitrate -> glyoxylate + Succinate in the cytosol. Isocitrate lyase (EC 4.1.3.1), encoded by Vibrio_splendidus_S52_bc47__testmultiplegenomes.RAST.CDS.4611.
- FAD + Succinate <-> FADH2 + Fumarate in the cytosol. succinate dehydrogenase (EC 1.3.5.1), encoded by Vibrio_splendidus_S52_bc47__testmultiplegenomes.RAST.CDS.1901 or Vibrio_splendidus_S52_bc47__testmultiplegenomes.RAST.CDS.1900 or Vibrio_splendidus_S52_bc47__testmultiplegenomes.RAST.CDS.775 or Vibrio_splendidus_S52_bc47__testmultiplegenomes.RAST.CDS.776.
- Fumarate + Menaquinol 8 -> Menaquinone 8 + Succinate in the cytosol. fumarate reductase, encoded by Vibrio_splendidus_S52_bc47__testmultiplegenomes.RAST.CDS.776 and Vibrio_splendidus_S52_bc47__testmultiplegenomes.RAST.CDS.1901 and Vibrio_splendidus_S52_bc47__testmultiplegenomes.RAST.CDS.1900 and Vibrio_splendidus_S52_bc47__testmultiplegenomes.RAST.CDS.775.
- Ubiquinone-8 + Succinate -> Fumarate + Ubiquinol-8 in the cytosol. succinate dehydrogenase (irreversible), encoded by Vibrio_splendidus_S52_bc47__testmultiplegenomes.RAST.CDS.773 or (Vibrio_splendidus_S52_bc47__testmultiplegenomes.RAST.CDS.775 and Vibrio_splendidus_S52_bc47__testmultiplegenomes.RAST.CDS.776 and Vibrio_splendidus_S52_bc47__testmultiplegenomes.RAST.CDS.1901 and Vibrio_splendidus_S52_bc47__testmultiplegenomes.RAST.CDS.1900) or Vibrio_splendidus_S52_bc47__testmultiplegenomes.RAST.CDS.1903 or Vibrio_splendidus_S52_bc47__testmultiplegenomes.RAST.CDS.1902 or Vibrio_splendidus_S52_bc47__testmultiplegenomes.RAST.CDS.774.
- 2-Demethylmenaquinol 8 + Fumarate -> 2-Demethylmenaquinone 8 + Succinate in the cytosol. fumarate reductase (EC 1.3.99.1), encoded by Vibrio_splendidus_S52_bc47__testmultiplegenomes.RAST.CDS.775 and Vibrio_splendidus_S52_bc47__testmultiplegenomes.RAST.CDS.1900 and Vibrio_splendidus_S52_bc47__testmultiplegenomes.RAST.CDS.1901 and Vibrio_splendidus_S52_bc47__testmultiplegenomes.RAST.CDS.776.
- ATP + CoA + Succinate <-> ADP + phosphate + Succinyl-CoA in the cytosol. succinyl-CoA synthetase (ADP-forming) (EC 6.2.1.5), encoded by Vibrio_splendidus_S52_bc47__testmultiplegenomes.RAST.CDS.1907 and Vibrio_splendidus_S52_bc47__testmultiplegenomes.RAST.CDS.1906.
- dihydrolipoamide + Succinyl-CoA -> S-Succinyldihydrolipoamide + CoA in the cytosol. succinyl-CoA:enzyme N6-(dihydrolipoyl)lysine S-succinyltransferase, irreversible, encoded by Vibrio_splendidus_S52_bc47__testmultiplegenomes.RAST.CDS.1905.
- 3-Carboxy-1-hydroxypropyl-ThPP + lipoamide <-> S-Succinyldihydrolipoamide + Thiamine diphosphate in the cytosol. 3-Carboxy-1-hydroxypropyl-ThPP:lipoamide, encoded by Vibrio_splendidus_S52_bc47__testmultiplegenomes.RAST.CDS.1904.
- 2-Oxoglutarate + H+ + Thiamine diphosphate -> 3-Carboxy-1-hydroxypropyl-ThPP + CO2 in the cytosol. 2-oxoglutarate dehydrogenase, encoded by Vibrio_splendidus_S52_bc47__testmultiplegenomes.RAST.CDS.1904.
- Fumarate + Ubiquinol-8 -> Ubiquinone-8 + Succinate in the cytosol. fumarate reductase, no gene assigned.
- Fumarate + H2O <-> L-malate in the cytosol. Fumarase (EC 4.2.1.2), encoded by Vibrio_splendidus_S52_bc47__testmultiplegenomes.RAST.CDS.1238 or Vibrio_splendidus_S52_bc47__testmultiplegenomes.RAST.CDS.2936.
- L-malate + NAD+ <-> H+ + NADH + Oxaloacetate in the cytosol. Malate Dehydrogenase (EC 1.1.1.299, 1.1.1.37), encoded by Vibrio_splendidus_S52_bc47__testmultiplegenomes.RAST.CDS.682.
- Citrate + CoA + H+ <-> Acetyl-CoA + H2O + Oxaloacetate in the cytosol. Oxaloacetate synthase, reversible, encoded by Vibrio_splendidus_S52_bc47__testmultiplegenomes.RAST.CDS.1899.
- ATP + Oxaloacetate -> ADP + CO2 + Phosphoenolpyruvate in the cytosol. phosphoenolpyruvate carboxykinase (EC 4.1.1.49), encoded by Vibrio_splendidus_S52_bc47__testmultiplegenomes.RAST.CDS.957.
- L-malate + NAD+ -> CO2 + NADH + Pyruvate in the cytosol. malic enzyme (NAD) (EC 1.1.1.38, 1.1.1.39), encoded by Vibrio_splendidus_S52_bc47__testmultiplegenomes.RAST.CDS.2307.
- FADH2 + Ubiquinone-8 <-> FAD + Ubiquinol-8 in the cytosol. succinate dehyrdogenase, encoded by Vibrio_splendidus_S52_bc47__testmultiplegenomes.RAST.CDS.1900 or Vibrio_splendidus_S52_bc47__testmultiplegenomes.RAST.CDS.1901.